# Pinene, camphor and geraniol degradation - Xenorhabdus nematophila ATCC 19061
KEGG pathway xne00907
Organism: Xenorhabdus nematophila ATCC 19061 (Prokaryotes > Bacteria > Enterobacteria > Xenorhabdus)
Derived from the reference map by orthology, which does not show that the pathway is active here.
Class: Metabolism > Metabolism of terpenoids and polyketides

Reactions:
  7-Methyl-3-oxo-6-octenoyl-CoA => 5-Methylhex-4-enoyl-CoA. 7-Methyl-3-oxo-6-octenoyl-CoA + CoA <=> 5-Methylhex-4-enoyl-CoA + Acetyl-CoA (R08091, EC 2.3.1.16). Catalysed by acetyl-CoA acyltransferase: fadI (XNC1_3195), fadA (XNC1_3876).
  (2E)-5-Methylhexa-2,4-dienoyl-CoA => 3-Hydroxy-5-methylhex-4-enoyl-CoA. (2E)-5-Methylhexa-2,4-dienoyl-CoA + H2O <=> 3-Hydroxy-5-methylhex-4-enoyl-CoA (R08093, EC 4.2.1.17). Catalysed by enoyl-CoA hydratase: paaF (XNC1_4621); 3-hydroxyacyl-CoA dehydrogenase / enoyl-CoA hydratase / 3-hydroxybutyryl-CoA epimerase: fadJ (XNC1_3194); 3-hydroxyacyl-CoA dehydrogenase / enoyl-CoA hydratase / 3-hydroxybutyryl-CoA epimerase / enoyl-CoA isomerase: fadB (XNC1_3875).
  3-Hydroxy-5-methylhex-4-enoyl-CoA => 5-Methyl-3-oxo-4-hexenoyl-CoA. 3-Hydroxy-5-methylhex-4-enoyl-CoA + NAD+ <=> 5-Methyl-3-oxo-4-hexenoyl-CoA + NADH + H+ (R08094, EC 1.1.1.35). Catalysed by 3-hydroxyacyl-CoA dehydrogenase / enoyl-CoA hydratase / 3-hydroxybutyryl-CoA epimerase: fadJ; 3-hydroxyacyl-CoA dehydrogenase / enoyl-CoA hydratase / 3-hydroxybutyryl-CoA epimerase / enoyl-CoA isomerase: fadB.
  5-Methyl-3-oxo-4-hexenoyl-CoA => 3-Methylcrotonyl-CoA. 5-Methyl-3-oxo-4-hexenoyl-CoA + CoA <=> 3-Methylcrotonyl-CoA + Acetyl-CoA (R08095, EC 2.3.1.16). Catalysed by acetyl-CoA acyltransferase: fadI, fadA.
  cis-2-Methyl-5-isopropylhexa-2,5-dienoyl-CoA => 3-Hydroxy-2,6-dimethyl-5-methylene-heptanoyl-CoA. cis-2-Methyl-5-isopropylhexa-2,5-dienoyl-CoA + H2O <=> 3-Hydroxy-2,6-dimethyl-5-methylene-heptanoyl-CoA (R06411, EC 4.2.1.17). Catalysed by enoyl-CoA hydratase: paaF; 3-hydroxyacyl-CoA dehydrogenase / enoyl-CoA hydratase / 3-hydroxybutyryl-CoA epimerase: fadJ; 3-hydroxyacyl-CoA dehydrogenase / enoyl-CoA hydratase / 3-hydroxybutyryl-CoA epimerase / enoyl-CoA isomerase: fadB.
  trans-2-Methyl-5-isopropylhexa-2,5-dienoyl-CoA => 3-Hydroxy-2,6-dimethyl-5-methylene-heptanoyl-CoA. trans-2-Methyl-5-isopropylhexa-2,5-dienoyl-CoA + H2O <=> 3-Hydroxy-2,6-dimethyl-5-methylene-heptanoyl-CoA (R06412, EC 4.2.1.17). Catalysed by enoyl-CoA hydratase: paaF; 3-hydroxyacyl-CoA dehydrogenase / enoyl-CoA hydratase / 3-hydroxybutyryl-CoA epimerase: fadJ; 3-hydroxyacyl-CoA dehydrogenase / enoyl-CoA hydratase / 3-hydroxybutyryl-CoA epimerase / enoyl-CoA isomerase: fadB.
